# Amino acid metabolism > amino acid degradation > methionine

Organism: Physcomitrium patens
Source: MapMan bin assignment (MapMan store resource 542)

Amino acid metabolism > amino acid degradation > methionine > methionine gamma-lyase (3):
pp3c13_23730v3.1, pp3c3_14200v3.1, pp3c7_23100v3.1

Identifier: 4.6.9
Parent bin: Amino acid metabolism > amino acid degradation
Child terms with annotated genes: Amino acid metabolism > amino acid degradation > methionine > methionine gamma-lyase (3)
